Organism: Sphingopyxis alaskensis RB2256. Proteins placed by automatic annotation (unreviewed entries).

Other members. Genes: Sala_1266 (Q1GTP2)

Pathway: nitrate reduction (assimilation) (nitrogen metabolism) in Sphingopyxis alaskensis RB2256.
